Purine catabolism in Dermacoccus nishinomiyaensis DSM 20448
Subsystem of AGORA2 Dermacoccus nishinomiyaensis DSM 20448, a genome-scale metabolic model of Dermacoccus nishinomiyaensis DSM 20448, version 2.01. It holds 11 reactions and 8 genes.

1. 5aizc decarboxylase, EC 4.1.1.21
   5-amino-1-(5-phospho-D-ribosyl)imidazole-4-carboxylate + proton => 5-amino-1-(5-phospho-D-ribosyl)imidazole + Carbon dioxide  (cytosol)
   Genes: (g.244937.CDS.2706 and g.244937.CDS.2620) or g.244937.CDS.2620 or g.244937.CDS.2706
   MetaNetX MNXR81638

2. Adenosine Deaminase, EC 3.5.4.4
   Adenosine + Water + proton => Inosine + Ammonium  (cytosol)
   Genes: g.244937.CDS.2734 or g.244937.CDS.671
   Rhea 24411; KEGG R01560; MetaNetX MNXR95432

3. Purine-Nucleoside Phosphorylase (Inosine), EC 2.4.2.1, 2.4.2.15
   Inosine + hydrogenphosphate <=> Hypoxanthine + alpha-D-Ribose 1-phosphate  (cytosol)
   Genes: g.244937.CDS.2116
   Rhea 27649; KEGG R01863; MetaNetX MNXR103347

4. Purine-Nucleoside Phosphorylase (Deoxyinosine), EC 2.4.2.1, 2.4.2.4
   Deoxyinosine + hydrogenphosphate <=> 2-Deoxy-D-ribose 1-phosphate + Hypoxanthine  (cytosol)
   Genes: g.244937.CDS.2116
   Rhea 27753; KEGG R02748; MetaNetX MNXR103348

5. Purine-Nucleoside Phosphorylase (Deoxyadenosine), EC 2.4.2.1
   2-deoxyadenosine + hydrogenphosphate <=> 2-Deoxy-D-ribose 1-phosphate + Adenine  (cytosol)
   Genes: g.244937.CDS.2116
   Rhea 27745; KEGG R02557; MetaNetX MNXR103344

6. Purine-Nucleoside Phosphorylase (Deoxyguanosine), EC 2.4.2.1, 2.4.2.4
   Deoxyguanosine + hydrogenphosphate <=> 2-Deoxy-D-ribose 1-phosphate + Guanine  (cytosol)
   Genes: g.244937.CDS.2116
   Rhea 27741; KEGG R01969; MetaNetX MNXR103346

7. Guanine Deaminase, EC 3.5.4.3
   Guanine + Water + proton => Ammonium + Xanthine  (cytosol)
   Genes: g.244937.CDS.2734 or g.244937.CDS.671
   Rhea 14668; KEGG R01676; MetaNetX MNXR100464

8. Xanthine phosphoribosyltransferase, reversible, EC 2.4.2.22, 2.4.2.8
   Diphosphate + Xanthosine 5-phosphate <=> 5-Phospho-alpha-D-ribose 1-diphosphate + Xanthine  (cytosol)
   Genes: g.244937.CDS.2705
   MetaNetX MNXR70076

9. Purine-Nucleoside Phosphorylase (Guanosine), EC 2.4.2.1, 2.4.2.15
   Guanosine + hydrogenphosphate <=> Guanine + alpha-D-Ribose 1-phosphate  (cytosol)
   Genes: g.244937.CDS.2116
   Rhea 13236; KEGG R02147; MetaNetX MNXR103345

10. adenosine hydrolase, EC 3.2.2.8
   Adenosine + Water => Adenine + D-ribose  (cytosol)
   Genes: g.244937.CDS.2668
   MetaNetX MNXR68287

11. 5-Nucleotidase (IMP), EC 3.1.3.5, 3.1.3.99
   Water + IMP => Inosine + hydrogenphosphate  (cytosol)
   Genes: g.244937.CDS.81
   Rhea 27721; KEGG R01126; MetaNetX MNXR102030

Genes: g.244937.CDS.2706, g.244937.CDS.2620, g.244937.CDS.2734, g.244937.CDS.671, g.244937.CDS.2668, g.244937.CDS.81, g.244937.CDS.2116, g.244937.CDS.2705